Target: Lima1
Organism: Mus musculus (translated from human by orthology)
Evidence: text mining, prediction, high-throughput screens or automatic expansion of pathway diagrams; not curated as such by hand
Identifier: Q9ERG0
Protein name: LIM domain and actin-binding protein 1

Text-mined or predicted regulation:
1. Foxa1 (Hepatocyte nuclear factor 3-alpha) regulates transcription of Lima1 [PAZAR, DoRothEA confidence D; PMID 21572391]
2. Lef1 (Lymphoid enhancer-binding factor 1) represses transcription of Lima1 [TFactS, DoRothEA confidence D; PMID 15979100]
3. Stat1 regulates transcription of Lima1 [PAZAR, DoRothEA confidence D; PMID 17558387]
4. Transcription factors without a cited paper, each regulates transcription of Lima1: Atf2, Cdx2, Elk1, Elk4, Fosl2, Gtf2b, Hinfp, Hmbox1, Hnf1b, Irf1, Klf6, Nfic, Nfkb2, Nr1h2, Nr2f2, Pax6, Smad5, Zfp217, Zfp384, Znf24, Znf318 [ReMap, DoRothEA confidence D]; Cebpa, Ctcf, E2f1, Fos, Gata2, Hnf4a, Mitf, Tfap2c [PAZAR, DoRothEA confidence D]; Ep300 [ENCODE-distal]; Ets1 [ARACNe-GTEx, PAZAR, DoRothEA confidence D]; Gata3 [PAZAR, ReMap, DoRothEA confidence B]; Jund [ENCODE-proximal]; Tbp [JASPAR, ReMap, DoRothEA confidence C]; Tcf4 [ARACNe-GTEx, ReMap, DoRothEA confidence C]